maker-scaffold10236-snap-gene-1.13 targets (part 8 of 8)
Eragrostis tef, PlantRegMap

Method: promoter scan with the factor's binding motif, no further support

Genes with the motif in their promoter, continued:
snap_masked-scaffold12948-abinit-gene-0.6, snap_masked-scaffold1297-abinit-gene-1.10, snap_masked-scaffold1309-abinit-gene-1.20, snap_masked-scaffold131-abinit-gene-0.11, snap_masked-scaffold1319-abinit-gene-0.17, snap_masked-scaffold13247-abinit-gene-0.3, snap_masked-scaffold13304-abinit-gene-0.6, snap_masked-scaffold13328-abinit-gene-0.1, snap_masked-scaffold1334-abinit-gene-0.25, snap_masked-scaffold13341-abinit-gene-0.4, snap_masked-scaffold1336-abinit-gene-0.27, snap_masked-scaffold1349-abinit-gene-1.6, snap_masked-scaffold135-abinit-gene-2.4, snap_masked-scaffold1357-abinit-gene-0.9, snap_masked-scaffold13700-abinit-gene-0.2, snap_masked-scaffold1383-abinit-gene-1.4, snap_masked-scaffold1388-abinit-gene-0.20, snap_masked-scaffold14009-abinit-gene-0.17, snap_masked-scaffold14029-abinit-gene-0.14, snap_masked-scaffold1429-abinit-gene-3.19, snap_masked-scaffold1456-abinit-gene-0.9, snap_masked-scaffold146-abinit-gene-0.21, snap_masked-scaffold1464-abinit-gene-0.22, snap_masked-scaffold1467-abinit-gene-0.14, snap_masked-scaffold1477-abinit-gene-0.8,
snap_masked-scaffold14935-abinit-gene-0.8, snap_masked-scaffold150-abinit-gene-0.19, snap_masked-scaffold1515-abinit-gene-0.14, snap_masked-scaffold1523-abinit-gene-0.24, snap_masked-scaffold1523-abinit-gene-1.30, snap_masked-scaffold1533-abinit-gene-0.13, snap_masked-scaffold1550-abinit-gene-0.13, snap_masked-scaffold15525-abinit-gene-0.7, snap_masked-scaffold1577-abinit-gene-1.15, snap_masked-scaffold1585-abinit-gene-1.39, snap_masked-scaffold15917-abinit-gene-0.8, snap_masked-scaffold1593-abinit-gene-0.23, snap_masked-scaffold16012-abinit-gene-0.38, snap_masked-scaffold16029-abinit-gene-0.14, snap_masked-scaffold1603-abinit-gene-0.20, snap_masked-scaffold1603-abinit-gene-0.23, snap_masked-scaffold1607-abinit-gene-1.11, snap_masked-scaffold1607-abinit-gene-1.5, snap_masked-scaffold1649-abinit-gene-0.6, snap_masked-scaffold1662-abinit-gene-0.26, snap_masked-scaffold16649-abinit-gene-0.6, snap_masked-scaffold1691-abinit-gene-0.10, snap_masked-scaffold16929-abinit-gene-0.4, snap_masked-scaffold1697-abinit-gene-0.18, snap_masked-scaffold1697-abinit-gene-0.20,
snap_masked-scaffold1697-abinit-gene-1.25, snap_masked-scaffold17078-abinit-gene-0.5, snap_masked-scaffold17078-abinit-gene-0.9, snap_masked-scaffold171-abinit-gene-1.40, snap_masked-scaffold172-abinit-gene-1.6, snap_masked-scaffold173-abinit-gene-0.16, snap_masked-scaffold1732-abinit-gene-1.10, snap_masked-scaffold174-abinit-gene-0.14, snap_masked-scaffold17415-abinit-gene-0.12, snap_masked-scaffold1749-abinit-gene-1.14, snap_masked-scaffold1752-abinit-gene-0.19, snap_masked-scaffold1753-abinit-gene-0.13, snap_masked-scaffold17555-abinit-gene-0.14, snap_masked-scaffold1769-abinit-gene-1.9, snap_masked-scaffold1783-abinit-gene-1.13, snap_masked-scaffold17886-abinit-gene-0.4, snap_masked-scaffold1794-abinit-gene-0.14, snap_masked-scaffold1798-abinit-gene-0.17, snap_masked-scaffold1799-abinit-gene-0.1, snap_masked-scaffold181-abinit-gene-3.24, snap_masked-scaffold1824-abinit-gene-0.27, snap_masked-scaffold18354-abinit-gene-0.4, snap_masked-scaffold1839-abinit-gene-0.14, snap_masked-scaffold1839-abinit-gene-0.15, snap_masked-scaffold1875-abinit-gene-0.24,
snap_masked-scaffold1882-abinit-gene-1.14, snap_masked-scaffold1883-abinit-gene-0.23, snap_masked-scaffold1886-abinit-gene-0.21, snap_masked-scaffold1899-abinit-gene-0.21, snap_masked-scaffold190-abinit-gene-0.35, snap_masked-scaffold19056-abinit-gene-0.2, snap_masked-scaffold1911-abinit-gene-0.14, snap_masked-scaffold1911-abinit-gene-0.26, snap_masked-scaffold1913-abinit-gene-1.31, snap_masked-scaffold1915-abinit-gene-0.9, snap_masked-scaffold194-abinit-gene-0.9, snap_masked-scaffold1946-abinit-gene-0.25, snap_masked-scaffold1948-abinit-gene-0.31, snap_masked-scaffold1956-abinit-gene-0.2, snap_masked-scaffold1965-abinit-gene-0.8, snap_masked-scaffold1974-abinit-gene-0.8, snap_masked-scaffold1977-abinit-gene-0.9, snap_masked-scaffold1980-abinit-gene-0.10, snap_masked-scaffold1980-abinit-gene-0.24, snap_masked-scaffold1984-abinit-gene-0.15, snap_masked-scaffold1996-abinit-gene-0.24, snap_masked-scaffold1999-abinit-gene-0.20, snap_masked-scaffold20-abinit-gene-0.15, snap_masked-scaffold2023-abinit-gene-0.28, snap_masked-scaffold203-abinit-gene-0.10,
snap_masked-scaffold203-abinit-gene-1.7, snap_masked-scaffold2033-abinit-gene-0.22, snap_masked-scaffold2037-abinit-gene-0.17, snap_masked-scaffold204-abinit-gene-0.36, snap_masked-scaffold2045-abinit-gene-3.22, snap_masked-scaffold2053-abinit-gene-0.23, snap_masked-scaffold2078-abinit-gene-0.16, snap_masked-scaffold2085-abinit-gene-2.22, snap_masked-scaffold2088-abinit-gene-0.17, snap_masked-scaffold2088-abinit-gene-1.6, snap_masked-scaffold2093-abinit-gene-1.7, snap_masked-scaffold21005-abinit-gene-0.2, snap_masked-scaffold211-abinit-gene-0.17, snap_masked-scaffold2116-abinit-gene-0.21, snap_masked-scaffold2116-abinit-gene-1.17, snap_masked-scaffold212-abinit-gene-0.13, snap_masked-scaffold2121-abinit-gene-1.19, snap_masked-scaffold2133-abinit-gene-1.17, snap_masked-scaffold2136-abinit-gene-0.27, snap_masked-scaffold214-abinit-gene-2.25, snap_masked-scaffold2140-abinit-gene-0.10, snap_masked-scaffold2150-abinit-gene-0.20, snap_masked-scaffold2154-abinit-gene-1.13, snap_masked-scaffold2155-abinit-gene-2.12, snap_masked-scaffold2157-abinit-gene-0.13,
snap_masked-scaffold2161-abinit-gene-0.21, snap_masked-scaffold2163-abinit-gene-0.15, snap_masked-scaffold2169-abinit-gene-1.14, snap_masked-scaffold218-abinit-gene-0.10, snap_masked-scaffold2205-abinit-gene-1.15, snap_masked-scaffold2205-abinit-gene-1.20, snap_masked-scaffold2209-abinit-gene-1.20, snap_masked-scaffold2236-abinit-gene-1.36, snap_masked-scaffold2244-abinit-gene-4.22, snap_masked-scaffold2261-abinit-gene-0.22, snap_masked-scaffold2261-abinit-gene-1.25, snap_masked-scaffold2261-abinit-gene-2.5, snap_masked-scaffold2296-abinit-gene-0.21, snap_masked-scaffold2296-abinit-gene-0.26, snap_masked-scaffold23-abinit-gene-0.22, snap_masked-scaffold233-abinit-gene-0.19, snap_masked-scaffold2349-abinit-gene-0.10, snap_masked-scaffold2363-abinit-gene-0.14, snap_masked-scaffold2373-abinit-gene-1.3, snap_masked-scaffold2379-abinit-gene-0.6, snap_masked-scaffold2400-abinit-gene-1.27, snap_masked-scaffold2400-abinit-gene-2.29, snap_masked-scaffold2403-abinit-gene-0.21, snap_masked-scaffold2422-abinit-gene-2.27, snap_masked-scaffold243-abinit-gene-1.14,
snap_masked-scaffold244-abinit-gene-0.48, snap_masked-scaffold2452-abinit-gene-1.37, snap_masked-scaffold2466-abinit-gene-0.15, snap_masked-scaffold2477-abinit-gene-1.15, snap_masked-scaffold2488-abinit-gene-0.19, snap_masked-scaffold2490-abinit-gene-0.26, snap_masked-scaffold2492-abinit-gene-0.19, snap_masked-scaffold250-abinit-gene-0.8, snap_masked-scaffold2510-abinit-gene-0.18, snap_masked-scaffold252-abinit-gene-0.17, snap_masked-scaffold2522-abinit-gene-1.14, snap_masked-scaffold2530-abinit-gene-0.20, snap_masked-scaffold2533-abinit-gene-1.14, snap_masked-scaffold2533-abinit-gene-1.29, snap_masked-scaffold2566-abinit-gene-1.36, snap_masked-scaffold257-abinit-gene-0.13, snap_masked-scaffold2595-abinit-gene-0.6, snap_masked-scaffold2596-abinit-gene-0.14, snap_masked-scaffold2598-abinit-gene-0.21, snap_masked-scaffold2600-abinit-gene-0.17, snap_masked-scaffold2616-abinit-gene-2.18, snap_masked-scaffold2617-abinit-gene-0.20, snap_masked-scaffold2617-abinit-gene-0.27, snap_masked-scaffold2627-abinit-gene-0.15, snap_masked-scaffold2644-abinit-gene-0.16,
snap_masked-scaffold2658-abinit-gene-0.10, snap_masked-scaffold2658-abinit-gene-0.15, snap_masked-scaffold2678-abinit-gene-0.24, snap_masked-scaffold269-abinit-gene-1.12, snap_masked-scaffold271-abinit-gene-3.29, snap_masked-scaffold2726-abinit-gene-0.14, snap_masked-scaffold2729-abinit-gene-0.19, snap_masked-scaffold2730-abinit-gene-0.25, snap_masked-scaffold2737-abinit-gene-0.16, snap_masked-scaffold2743-abinit-gene-1.23, snap_masked-scaffold2746-abinit-gene-1.3, snap_masked-scaffold2749-abinit-gene-1.4, snap_masked-scaffold2749-abinit-gene-1.8, snap_masked-scaffold2777-abinit-gene-0.18, snap_masked-scaffold2780-abinit-gene-0.28, snap_masked-scaffold2782-abinit-gene-2.14, snap_masked-scaffold2788-abinit-gene-0.29, snap_masked-scaffold2788-abinit-gene-1.22, snap_masked-scaffold2796-abinit-gene-1.23, snap_masked-scaffold2799-abinit-gene-0.19, snap_masked-scaffold2840-abinit-gene-1.37, snap_masked-scaffold2845-abinit-gene-0.27, snap_masked-scaffold2847-abinit-gene-2.28, snap_masked-scaffold2850-abinit-gene-0.18, snap_masked-scaffold2866-abinit-gene-0.13,
snap_masked-scaffold2890-abinit-gene-1.30, snap_masked-scaffold2891-abinit-gene-0.11, snap_masked-scaffold2891-abinit-gene-1.17, snap_masked-scaffold2897-abinit-gene-0.18, snap_masked-scaffold2905-abinit-gene-0.11, snap_masked-scaffold2910-abinit-gene-1.25, snap_masked-scaffold2910-abinit-gene-1.34, snap_masked-scaffold2910-abinit-gene-2.11, snap_masked-scaffold2910-abinit-gene-2.26, snap_masked-scaffold2910-abinit-gene-3.22, snap_masked-scaffold2910-abinit-gene-3.9, snap_masked-scaffold2921-abinit-gene-0.3, snap_masked-scaffold2933-abinit-gene-0.20, snap_masked-scaffold2957-abinit-gene-0.11, snap_masked-scaffold2966-abinit-gene-0.28, snap_masked-scaffold2991-abinit-gene-0.19, snap_masked-scaffold2995-abinit-gene-0.12, snap_masked-scaffold3023-abinit-gene-0.6, snap_masked-scaffold3039-abinit-gene-0.19, snap_masked-scaffold3047-abinit-gene-1.4, snap_masked-scaffold306-abinit-gene-1.37, snap_masked-scaffold3063-abinit-gene-1.41, snap_masked-scaffold3070-abinit-gene-0.11, snap_masked-scaffold3078-abinit-gene-3.26, snap_masked-scaffold3095-abinit-gene-1.23,
snap_masked-scaffold3102-abinit-gene-1.24, snap_masked-scaffold3109-abinit-gene-0.10, snap_masked-scaffold3116-abinit-gene-2.20, snap_masked-scaffold3116-abinit-gene-3.17, snap_masked-scaffold3122-abinit-gene-0.5, snap_masked-scaffold3159-abinit-gene-0.24, snap_masked-scaffold3174-abinit-gene-0.30, snap_masked-scaffold3179-abinit-gene-0.13, snap_masked-scaffold3180-abinit-gene-1.22, snap_masked-scaffold3204-abinit-gene-1.22, snap_masked-scaffold3206-abinit-gene-0.11, snap_masked-scaffold3206-abinit-gene-1.15, snap_masked-scaffold321-abinit-gene-0.8, snap_masked-scaffold3213-abinit-gene-1.18, snap_masked-scaffold3213-abinit-gene-1.34, snap_masked-scaffold3223-abinit-gene-0.24, snap_masked-scaffold3223-abinit-gene-0.26, snap_masked-scaffold3223-abinit-gene-1.25, snap_masked-scaffold3223-abinit-gene-2.27, snap_masked-scaffold3223-abinit-gene-2.32, snap_masked-scaffold3225-abinit-gene-0.11, snap_masked-scaffold3231-abinit-gene-0.33, snap_masked-scaffold324-abinit-gene-2.22, snap_masked-scaffold3240-abinit-gene-0.21, snap_masked-scaffold3247-abinit-gene-1.40,
snap_masked-scaffold326-abinit-gene-2.11, snap_masked-scaffold3266-abinit-gene-2.3, snap_masked-scaffold3267-abinit-gene-2.18, snap_masked-scaffold3270-abinit-gene-0.17, snap_masked-scaffold3283-abinit-gene-0.19, snap_masked-scaffold3323-abinit-gene-0.34, snap_masked-scaffold3324-abinit-gene-0.10, snap_masked-scaffold3332-abinit-gene-0.3, snap_masked-scaffold3334-abinit-gene-2.10, snap_masked-scaffold3334-abinit-gene-2.14, snap_masked-scaffold3368-abinit-gene-1.18, snap_masked-scaffold337-abinit-gene-1.11, snap_masked-scaffold3391-abinit-gene-0.9, snap_masked-scaffold3392-abinit-gene-0.27, snap_masked-scaffold3397-abinit-gene-0.21, snap_masked-scaffold3399-abinit-gene-0.6, snap_masked-scaffold3400-abinit-gene-2.22, snap_masked-scaffold3411-abinit-gene-1.24, snap_masked-scaffold3427-abinit-gene-0.12, snap_masked-scaffold3435-abinit-gene-0.19, snap_masked-scaffold3437-abinit-gene-0.10, snap_masked-scaffold3441-abinit-gene-0.19, snap_masked-scaffold3441-abinit-gene-0.33, snap_masked-scaffold3453-abinit-gene-0.13, snap_masked-scaffold346-abinit-gene-2.24,
snap_masked-scaffold3474-abinit-gene-1.16, snap_masked-scaffold35-abinit-gene-0.7, snap_masked-scaffold3514-abinit-gene-0.4, snap_masked-scaffold3524-abinit-gene-1.24, snap_masked-scaffold3538-abinit-gene-0.14, snap_masked-scaffold3553-abinit-gene-0.8, snap_masked-scaffold3560-abinit-gene-1.13, snap_masked-scaffold3598-abinit-gene-0.20, snap_masked-scaffold3601-abinit-gene-0.18, snap_masked-scaffold3616-abinit-gene-0.21, snap_masked-scaffold364-abinit-gene-2.19, snap_masked-scaffold364-abinit-gene-3.22, snap_masked-scaffold3651-abinit-gene-1.4, snap_masked-scaffold3665-abinit-gene-0.11, snap_masked-scaffold3670-abinit-gene-0.19, snap_masked-scaffold37-abinit-gene-0.14, snap_masked-scaffold3701-abinit-gene-0.16, snap_masked-scaffold3711-abinit-gene-0.17, snap_masked-scaffold3729-abinit-gene-0.20, snap_masked-scaffold373-abinit-gene-0.22, snap_masked-scaffold3736-abinit-gene-0.34, snap_masked-scaffold375-abinit-gene-0.19, snap_masked-scaffold376-abinit-gene-0.16, snap_masked-scaffold3761-abinit-gene-0.32, snap_masked-scaffold3798-abinit-gene-0.18,
snap_masked-scaffold3803-abinit-gene-0.24, snap_masked-scaffold3807-abinit-gene-1.26, snap_masked-scaffold3809-abinit-gene-1.35, snap_masked-scaffold3814-abinit-gene-0.9, snap_masked-scaffold3816-abinit-gene-0.18, snap_masked-scaffold3820-abinit-gene-0.30, snap_masked-scaffold383-abinit-gene-0.11, snap_masked-scaffold3856-abinit-gene-0.19, snap_masked-scaffold3858-abinit-gene-0.24, snap_masked-scaffold389-abinit-gene-2.27, snap_masked-scaffold3893-abinit-gene-0.1, snap_masked-scaffold390-abinit-gene-1.17, snap_masked-scaffold3901-abinit-gene-0.22, snap_masked-scaffold3907-abinit-gene-1.31, snap_masked-scaffold3926-abinit-gene-1.10, snap_masked-scaffold3936-abinit-gene-0.15, snap_masked-scaffold3936-abinit-gene-0.17, snap_masked-scaffold3958-abinit-gene-1.13, snap_masked-scaffold3958-abinit-gene-2.17, snap_masked-scaffold3997-abinit-gene-1.27, snap_masked-scaffold4-abinit-gene-1.29, snap_masked-scaffold4005-abinit-gene-0.16, snap_masked-scaffold4009-abinit-gene-1.20, snap_masked-scaffold4012-abinit-gene-1.20, snap_masked-scaffold4022-abinit-gene-0.15,
snap_masked-scaffold4103-abinit-gene-1.8, snap_masked-scaffold4106-abinit-gene-1.19, snap_masked-scaffold4107-abinit-gene-0.20, snap_masked-scaffold4107-abinit-gene-1.14, snap_masked-scaffold4129-abinit-gene-1.19, snap_masked-scaffold4154-abinit-gene-0.13, snap_masked-scaffold416-abinit-gene-1.16, snap_masked-scaffold4168-abinit-gene-0.14, snap_masked-scaffold4168-abinit-gene-0.17, snap_masked-scaffold4174-abinit-gene-0.25, snap_masked-scaffold4186-abinit-gene-0.14, snap_masked-scaffold419-abinit-gene-0.14, snap_masked-scaffold4190-abinit-gene-1.23, snap_masked-scaffold4217-abinit-gene-0.3, snap_masked-scaffold423-abinit-gene-0.22, snap_masked-scaffold428-abinit-gene-0.8, snap_masked-scaffold4293-abinit-gene-0.17, snap_masked-scaffold4327-abinit-gene-0.24, snap_masked-scaffold4349-abinit-gene-1.26, snap_masked-scaffold4349-abinit-gene-3.18, snap_masked-scaffold438-abinit-gene-0.11, snap_masked-scaffold4380-abinit-gene-2.15, snap_masked-scaffold440-abinit-gene-0.18, snap_masked-scaffold4407-abinit-gene-0.13, snap_masked-scaffold4441-abinit-gene-1.21,
snap_masked-scaffold4443-abinit-gene-0.23, snap_masked-scaffold4508-abinit-gene-0.15, snap_masked-scaffold4524-abinit-gene-1.25, snap_masked-scaffold4557-abinit-gene-1.13, snap_masked-scaffold4569-abinit-gene-1.7, snap_masked-scaffold458-abinit-gene-0.23, snap_masked-scaffold461-abinit-gene-2.12, snap_masked-scaffold4610-abinit-gene-0.37, snap_masked-scaffold4633-abinit-gene-0.11, snap_masked-scaffold4647-abinit-gene-1.24, snap_masked-scaffold4663-abinit-gene-2.23, snap_masked-scaffold4682-abinit-gene-0.16, snap_masked-scaffold4685-abinit-gene-0.25, snap_masked-scaffold47-abinit-gene-0.9, snap_masked-scaffold4725-abinit-gene-0.13, snap_masked-scaffold4725-abinit-gene-1.28, snap_masked-scaffold4742-abinit-gene-0.35, snap_masked-scaffold4798-abinit-gene-0.23, snap_masked-scaffold4802-abinit-gene-2.7, snap_masked-scaffold4849-abinit-gene-1.13, snap_masked-scaffold4874-abinit-gene-0.19, snap_masked-scaffold4895-abinit-gene-0.15, snap_masked-scaffold4918-abinit-gene-0.11, snap_masked-scaffold4918-abinit-gene-0.18, snap_masked-scaffold4918-abinit-gene-1.20,
snap_masked-scaffold4944-abinit-gene-0.20, snap_masked-scaffold4952-abinit-gene-0.27, snap_masked-scaffold4959-abinit-gene-2.21, snap_masked-scaffold496-abinit-gene-0.13, snap_masked-scaffold4977-abinit-gene-0.29, snap_masked-scaffold4978-abinit-gene-1.14, snap_masked-scaffold498-abinit-gene-0.15, snap_masked-scaffold4998-abinit-gene-0.10, snap_masked-scaffold4998-abinit-gene-0.13, snap_masked-scaffold500-abinit-gene-0.26, snap_masked-scaffold5002-abinit-gene-0.31, snap_masked-scaffold5009-abinit-gene-0.17, snap_masked-scaffold5018-abinit-gene-0.20, snap_masked-scaffold502-abinit-gene-0.23, snap_masked-scaffold5020-abinit-gene-1.26, snap_masked-scaffold5033-abinit-gene-0.12, snap_masked-scaffold5033-abinit-gene-0.9, snap_masked-scaffold504-abinit-gene-1.21, snap_masked-scaffold504-abinit-gene-2.28, snap_masked-scaffold5041-abinit-gene-0.13, snap_masked-scaffold5051-abinit-gene-1.14, snap_masked-scaffold5088-abinit-gene-0.1, snap_masked-scaffold5147-abinit-gene-0.20, snap_masked-scaffold5152-abinit-gene-0.13, snap_masked-scaffold5167-abinit-gene-0.14,
snap_masked-scaffold518-abinit-gene-0.15, snap_masked-scaffold5193-abinit-gene-1.8, snap_masked-scaffold520-abinit-gene-1.38, snap_masked-scaffold5240-abinit-gene-1.14, snap_masked-scaffold525-abinit-gene-3.27, snap_masked-scaffold525-abinit-gene-3.32, snap_masked-scaffold5286-abinit-gene-0.23, snap_masked-scaffold5286-abinit-gene-0.27, snap_masked-scaffold5286-abinit-gene-0.36, snap_masked-scaffold5297-abinit-gene-0.18, snap_masked-scaffold5321-abinit-gene-0.21, snap_masked-scaffold5322-abinit-gene-1.26, snap_masked-scaffold5322-abinit-gene-1.28, snap_masked-scaffold5331-abinit-gene-0.10, snap_masked-scaffold5335-abinit-gene-0.15, snap_masked-scaffold5347-abinit-gene-1.14, snap_masked-scaffold5350-abinit-gene-0.35, snap_masked-scaffold5373-abinit-gene-1.14, snap_masked-scaffold5380-abinit-gene-1.21, snap_masked-scaffold5387-abinit-gene-0.15, snap_masked-scaffold5389-abinit-gene-0.13, snap_masked-scaffold5394-abinit-gene-0.19, snap_masked-scaffold5398-abinit-gene-0.23, snap_masked-scaffold5436-abinit-gene-0.22, snap_masked-scaffold546-abinit-gene-0.25,
snap_masked-scaffold5473-abinit-gene-1.3, snap_masked-scaffold5477-abinit-gene-0.20, snap_masked-scaffold5486-abinit-gene-0.11, snap_masked-scaffold5492-abinit-gene-0.15, snap_masked-scaffold55-abinit-gene-0.11, snap_masked-scaffold5513-abinit-gene-1.15, snap_masked-scaffold5551-abinit-gene-0.19, snap_masked-scaffold560-abinit-gene-0.16, snap_masked-scaffold5619-abinit-gene-0.25, snap_masked-scaffold5634-abinit-gene-0.26, snap_masked-scaffold5635-abinit-gene-1.15, snap_masked-scaffold5637-abinit-gene-0.15, snap_masked-scaffold5668-abinit-gene-0.24, snap_masked-scaffold5669-abinit-gene-0.12, snap_masked-scaffold5674-abinit-gene-1.24, snap_masked-scaffold5675-abinit-gene-1.5, snap_masked-scaffold570-abinit-gene-0.20, snap_masked-scaffold572-abinit-gene-2.25, snap_masked-scaffold5741-abinit-gene-0.6, snap_masked-scaffold5750-abinit-gene-0.1, snap_masked-scaffold5772-abinit-gene-0.10, snap_masked-scaffold58-abinit-gene-0.17, snap_masked-scaffold58-abinit-gene-0.22, snap_masked-scaffold5803-abinit-gene-0.21, snap_masked-scaffold5814-abinit-gene-1.11,
snap_masked-scaffold5866-abinit-gene-0.19, snap_masked-scaffold5871-abinit-gene-0.33, snap_masked-scaffold590-abinit-gene-0.31, snap_masked-scaffold590-abinit-gene-1.19, snap_masked-scaffold591-abinit-gene-1.21, snap_masked-scaffold5937-abinit-gene-0.9, snap_masked-scaffold599-abinit-gene-1.23, snap_masked-scaffold6004-abinit-gene-1.38, snap_masked-scaffold6039-abinit-gene-0.19, snap_masked-scaffold6039-abinit-gene-0.28, snap_masked-scaffold6040-abinit-gene-1.10, snap_masked-scaffold6042-abinit-gene-0.23, snap_masked-scaffold6048-abinit-gene-0.12, snap_masked-scaffold605-abinit-gene-0.18, snap_masked-scaffold6052-abinit-gene-0.25, snap_masked-scaffold6059-abinit-gene-0.12, snap_masked-scaffold608-abinit-gene-0.18, snap_masked-scaffold6139-abinit-gene-1.20, snap_masked-scaffold6162-abinit-gene-0.11, snap_masked-scaffold6162-abinit-gene-0.16, snap_masked-scaffold6192-abinit-gene-0.14, snap_masked-scaffold6198-abinit-gene-1.10, snap_masked-scaffold624-abinit-gene-1.20, snap_masked-scaffold6241-abinit-gene-0.21, snap_masked-scaffold629-abinit-gene-1.17,
snap_masked-scaffold63-abinit-gene-0.20, snap_masked-scaffold6345-abinit-gene-0.20, snap_masked-scaffold6345-abinit-gene-0.31, snap_masked-scaffold6351-abinit-gene-0.20, snap_masked-scaffold636-abinit-gene-2.20, snap_masked-scaffold6363-abinit-gene-0.21, snap_masked-scaffold6363-abinit-gene-1.21, snap_masked-scaffold637-abinit-gene-0.21, snap_masked-scaffold638-abinit-gene-0.11, snap_masked-scaffold640-abinit-gene-1.18, snap_masked-scaffold6446-abinit-gene-0.1, snap_masked-scaffold652-abinit-gene-0.14, snap_masked-scaffold6551-abinit-gene-0.24, snap_masked-scaffold660-abinit-gene-0.10, snap_masked-scaffold661-abinit-gene-2.28, snap_masked-scaffold6727-abinit-gene-0.10, snap_masked-scaffold6741-abinit-gene-0.13, snap_masked-scaffold6769-abinit-gene-0.20, snap_masked-scaffold6771-abinit-gene-0.28, snap_masked-scaffold6816-abinit-gene-0.16, snap_masked-scaffold6817-abinit-gene-0.5, snap_masked-scaffold686-abinit-gene-0.25, snap_masked-scaffold6901-abinit-gene-0.5, snap_masked-scaffold692-abinit-gene-1.13, snap_masked-scaffold694-abinit-gene-0.1,
snap_masked-scaffold696-abinit-gene-0.19, snap_masked-scaffold6986-abinit-gene-1.20, snap_masked-scaffold7009-abinit-gene-1.31, snap_masked-scaffold7047-abinit-gene-0.11, snap_masked-scaffold7047-abinit-gene-0.12, snap_masked-scaffold7058-abinit-gene-0.10, snap_masked-scaffold7079-abinit-gene-0.17, snap_masked-scaffold7107-abinit-gene-0.13, snap_masked-scaffold7112-abinit-gene-0.11, snap_masked-scaffold7114-abinit-gene-0.16, snap_masked-scaffold7119-abinit-gene-0.8, snap_masked-scaffold712-abinit-gene-0.11, snap_masked-scaffold7145-abinit-gene-0.16, snap_masked-scaffold7183-abinit-gene-0.10, snap_masked-scaffold7214-abinit-gene-0.16, snap_masked-scaffold7261-abinit-gene-0.9, snap_masked-scaffold727-abinit-gene-0.20, snap_masked-scaffold7272-abinit-gene-0.7, snap_masked-scaffold7347-abinit-gene-1.24, snap_masked-scaffold7369-abinit-gene-0.18, snap_masked-scaffold738-abinit-gene-3.21, snap_masked-scaffold7388-abinit-gene-0.26, snap_masked-scaffold7408-abinit-gene-0.25, snap_masked-scaffold7408-abinit-gene-0.27, snap_masked-scaffold744-abinit-gene-0.9,
snap_masked-scaffold7458-abinit-gene-0.11, snap_masked-scaffold7458-abinit-gene-0.12, snap_masked-scaffold7493-abinit-gene-0.6, snap_masked-scaffold7538-abinit-gene-0.11, snap_masked-scaffold754-abinit-gene-1.15, snap_masked-scaffold7596-abinit-gene-0.7, snap_masked-scaffold762-abinit-gene-0.10, snap_masked-scaffold7626-abinit-gene-0.20, snap_masked-scaffold7629-abinit-gene-0.4, snap_masked-scaffold7651-abinit-gene-0.1, snap_masked-scaffold7686-abinit-gene-1.35, snap_masked-scaffold7689-abinit-gene-0.38, snap_masked-scaffold77-abinit-gene-0.16, snap_masked-scaffold7765-abinit-gene-0.34, snap_masked-scaffold7822-abinit-gene-0.14, snap_masked-scaffold7836-abinit-gene-0.9, snap_masked-scaffold7837-abinit-gene-0.14, snap_masked-scaffold7863-abinit-gene-0.5, snap_masked-scaffold7868-abinit-gene-0.11, snap_masked-scaffold7868-abinit-gene-0.12, snap_masked-scaffold787-abinit-gene-0.9, snap_masked-scaffold7878-abinit-gene-0.27, snap_masked-scaffold7917-abinit-gene-0.7, snap_masked-scaffold7932-abinit-gene-0.18, snap_masked-scaffold7937-abinit-gene-0.1,
snap_masked-scaffold7938-abinit-gene-0.16, snap_masked-scaffold7999-abinit-gene-0.19, snap_masked-scaffold8018-abinit-gene-0.10, snap_masked-scaffold805-abinit-gene-0.27, snap_masked-scaffold8050-abinit-gene-0.29, snap_masked-scaffold8055-abinit-gene-0.15, snap_masked-scaffold8062-abinit-gene-0.22, snap_masked-scaffold8062-abinit-gene-0.27, snap_masked-scaffold8077-abinit-gene-1.29, snap_masked-scaffold8084-abinit-gene-0.11, snap_masked-scaffold8111-abinit-gene-0.11, snap_masked-scaffold8133-abinit-gene-0.13, snap_masked-scaffold8204-abinit-gene-0.6, snap_masked-scaffold826-abinit-gene-1.14, snap_masked-scaffold8281-abinit-gene-0.11, snap_masked-scaffold8285-abinit-gene-0.20, snap_masked-scaffold8292-abinit-gene-0.21, snap_masked-scaffold8372-abinit-gene-0.15, snap_masked-scaffold8372-abinit-gene-0.22, snap_masked-scaffold839-abinit-gene-2.12, snap_masked-scaffold8402-abinit-gene-0.14, snap_masked-scaffold8420-abinit-gene-0.20, snap_masked-scaffold8451-abinit-gene-0.14, snap_masked-scaffold8462-abinit-gene-1.15, snap_masked-scaffold8521-abinit-gene-0.4,
snap_masked-scaffold854-abinit-gene-0.31, snap_masked-scaffold8542-abinit-gene-0.6, snap_masked-scaffold8545-abinit-gene-0.26, snap_masked-scaffold8574-abinit-gene-0.11, snap_masked-scaffold8574-abinit-gene-0.9, snap_masked-scaffold8604-abinit-gene-0.8, snap_masked-scaffold8623-abinit-gene-0.20, snap_masked-scaffold8638-abinit-gene-0.7, snap_masked-scaffold8648-abinit-gene-0.10, snap_masked-scaffold8652-abinit-gene-0.19, snap_masked-scaffold8761-abinit-gene-0.3, snap_masked-scaffold8772-abinit-gene-0.15, snap_masked-scaffold8798-abinit-gene-0.10, snap_masked-scaffold8803-abinit-gene-0.0, snap_masked-scaffold8837-abinit-gene-0.15, snap_masked-scaffold895-abinit-gene-0.23, snap_masked-scaffold895-abinit-gene-0.31, snap_masked-scaffold9087-abinit-gene-0.29, snap_masked-scaffold9147-abinit-gene-0.19, snap_masked-scaffold919-abinit-gene-0.17, snap_masked-scaffold9240-abinit-gene-0.16, snap_masked-scaffold925-abinit-gene-1.26, snap_masked-scaffold9304-abinit-gene-0.2, snap_masked-scaffold94-abinit-gene-0.20, snap_masked-scaffold94-abinit-gene-0.37,
snap_masked-scaffold9418-abinit-gene-0.16, snap_masked-scaffold9480-abinit-gene-0.11, snap_masked-scaffold9522-abinit-gene-0.3, snap_masked-scaffold9543-abinit-gene-0.22, snap_masked-scaffold9589-abinit-gene-0.17, snap_masked-scaffold9780-abinit-gene-0.12, snap_masked-scaffold981-abinit-gene-0.19, snap_masked-scaffold983-abinit-gene-0.17, snap_masked-scaffold983-abinit-gene-0.22, snap_masked-scaffold9837-abinit-gene-0.12, snap_masked-scaffold9879-abinit-gene-0.5, snap_masked-scaffold9896-abinit-gene-0.22, snap_masked-scaffold99-abinit-gene-1.14
